Pantothenate/CoA biosynthesis in Aureibaculum algae 10Alg 115

Genome GCF_006065315.1 (Bacteroidota); 7 of 13 orthologous groups present.

- PanB, Ketopantoate hydroxymethyltransferase (COG0413; EC 2.1.2.11): FF125_RS01085 (WP_117883933.1, 271 aa)
- PanD, Aspartate 1-decarboxylase (COG0853; EC 4.1.1.11): FF125_RS21120 (WP_117880050.1, 117 aa)
- GadA, Aspartate 1-decarboxylase (COG0076; EC 4.1.1.11): FF125_RS05270 (WP_138948797.1, 496 aa), FF125_RS13515 (WP_138950264.1, 485 aa)
- PanC, Pantothenate synthetase (pantoate--beta-alanine ligase, AMP-forming) (COG0414; EC 6.3.2.1): FF125_RS21115 (WP_138952105.1, 279 aa)
- CoaBC, Phosphopantothenoylcysteine synthetase (COG0452; EC 4.1.1.36;EC 6.3.2.5): FF125_RS15550 (WP_138950626.1, 403 aa)
- CoaD, Phosphopantetheine adenylyltransferase (COG0669; EC 2.7.7.3): FF125_RS16360 (WP_138950792.1, 151 aa)
- CoaE, Dephospho-CoA kinase (COG0237; EC 2.7.1.24): FF125_RS12775 (WP_138950128.1, 196 aa)
Not found in this genome: PanE (COG1893), aPPS (COG1701), CoaA (COG1072), PanK (COG5146), PoK (COG1829), CAB4 (COG1019)
